Folate transport and metabolism - Bifidobacterium aquikefiricola
KEGG pathway baqk04981
Organism: Bifidobacterium aquikefiricola (Prokaryotes > Bacteria > Actinomycetota > Bifidobacterium)
Genes are placed on KEGG's reference pathway by orthology. The organism may not use every step.
Only part of this genome's gene assignments is listed here.
Class: Organismal Systems > Digestive system

## Genes
- glyA (QN215_06220): glycine hydroxymethyltransferase [K00600; EC 2.1.2.1]
